# Protein degradation > 26S proteasome > 20S core protease > beta-type subunits > beta type-4 component

Organism: Galdieria sulphuraria
Source: MapMan bin assignment (Mercator4 X4, Ensembl Plants 39)

Genes assigned to this bin (1):
- Gasu_11110 (20S core proteasome subunit beta 4)

Identifier: 19.2.1.2.4
Parent bin: Protein degradation > 26S proteasome > 20S core protease > beta-type subunits
